Fatty acid biosynthesis in Xenorhabdus szentirmaii DSM 16338

Class: Lipid metabolism. Proteins placed by automatic annotation (unreviewed entries).

Member: enoyl-[acyl-carrier-protein] reductase (NADH) (EC 1.3.1.9). Genes: fabI (XSR1_10245, W1IU91)
  a 2,3-saturated acyl-[ACP] + NAD(+) = a (2E)-enoyl-[ACP] + NADH + H(+) [RHEA:10240]
Member: beta-ketoacyl-[acyl-carrier-protein] synthase III (EC 2.3.1.180). Genes: fabH (XSR1_180044, W1IXS2)
  malonyl-[ACP] + acetyl-CoA + H(+) = 3-oxobutanoyl-[ACP] + CO2 + CoA [RHEA:12080]
Member: 3-hydroxyacyl-[acyl-carrier-protein] dehydratase (EC 4.2.1.59); trans-2-decenoyl-[acyl-carrier-protein] isomerase (EC 5.3.3.14). Genes: fabA (XSR1_220048, W1IW42)
  a (3R)-hydroxyacyl-[ACP] = a (2E)-enoyl-[ACP] + H2O [RHEA:13097]
  (3R)-hydroxydecanoyl-[ACP] = (2E)-decenoyl-[ACP] + H2O [RHEA:41860]
  (2E)-decenoyl-[ACP] = (3Z)-decenoyl-[ACP] [RHEA:23568]
Member: 3-oxoacyl-[acyl-carrier-protein] reductase (EC 1.1.1.100). Genes: fabG (XSR1_180046, W1IU52)
  a (3R)-hydroxyacyl-[ACP] + NADP(+) = a 3-oxoacyl-[ACP] + NADPH + H(+) [RHEA:17397]
Member: beta-ketoacyl-[acyl-carrier-protein] synthase I (EC 2.3.1.41). Genes: fabB (XSR1_200027, W1IVP2)
  a fatty acyl-[ACP] + malonyl-[ACP] + H(+) = a 3-oxoacyl-[ACP] + holo-[ACP] + CO2 [RHEA:22836]
  (3Z)-decenoyl-[ACP] + malonyl-[ACP] + H(+) = 3-oxo-(5Z)-dodecenoyl-[ACP] + holo-[ACP] + CO2 [RHEA:54940]
Member: beta-ketoacyl-[acyl-carrier-protein] synthase I (EC 2.3.1.41); beta-ketoacyl-[acyl-carrier-protein] synthase II (EC 2.3.1.179). Genes: fabF (XSR1_180048, W1IU96)
  a fatty acyl-[ACP] + malonyl-[ACP] + H(+) = a 3-oxoacyl-[ACP] + holo-[ACP] + CO2 [RHEA:22836]
  (9Z)-hexadecenoyl-[ACP] + malonyl-[ACP] + H(+) = 3-oxo-(11Z)-octadecenoyl-[ACP] + holo-[ACP] + CO2 [RHEA:55040]
Member: [acyl-carrier-protein] S-malonyltransferase (EC 2.3.1.39). Genes: fabD (XSR1_180045, W1IWM7)
  holo-[ACP] + malonyl-CoA = malonyl-[ACP] + CoA [RHEA:41792]
Other members. Genes: irp1/HMWP (XSR1_10216, W1IQJ1), acpP (XSR1_20174, W1IV27), XSR1_20183 (W1IV38), acpP (XSR1_180047, W1IW15), accB (XSR1_20276, W1IXZ0), XSR1_20186 (W1IYS0), XSR1_200003 (W1IZ52), XSR1_630007 (W1J5P2)
